Organism: Succinivibrio dextrinosolvens. Proteins placed by automatic annotation (unreviewed entries).

Member: glucose-1-phosphate adenylyltransferase (EC 2.7.7.27). Genes: glgC (SAMN04487865_107311, A0A662ZDJ4), glgC (SAMN04487865_103224, A0A662ZDL7)
  alpha-D-glucose 1-phosphate + ATP + H(+) = ADP-alpha-D-glucose + diphosphate [RHEA:12120]
Member: starch synthase (EC 2.4.1.21). Genes: glgA (SAMN04487865_103223, A0A662Z9Y0)
  [(1->4)-alpha-D-glucosyl](n) + ADP-alpha-D-glucose = [(1->4)-alpha-D-glucosyl](n+1) + ADP + H(+) [RHEA:18189]
Other members. Genes: glgB (SAMN04487865_102916, A0A662Z9M2)

Pathway: glycogen biosynthesis (glycan biosynthesis) in Succinivibrio dextrinosolvens.
